Organism: Pseudomonas viridiflava ICMP 13104. Proteins placed by automatic annotation (unreviewed entries).

Sub-pathway: L-valine from pyruvate
Step 1 of 4: acetolactate synthase (EC 2.2.1.6). Genes: ilvH (AO067_14445, A0A0W0HXM3), AO067_14440 (A0A0W0HY37)
  2 pyruvate + H(+) = (2S)-2-acetolactate + CO2 [RHEA:25249]
Step 2 of 4: ketol-acid reductoisomerase (NADP(+)) (EC 1.1.1.86); ketol-acid reductoisomerase [NAD(P)(+)] (EC 1.1.1.383). Genes: ilvC (AO067_14450, A0A0W0HYS8)
  (2R)-2,3-dihydroxy-3-methylbutanoate + NADP(+) = (2S)-2-acetolactate + NADPH + H(+) [RHEA:22068]
  (2R,3R)-2,3-dihydroxy-3-methylpentanoate + NADP(+) = (S)-2-ethyl-2-hydroxy-3-oxobutanoate + NADPH + H(+) [RHEA:13493]
Step 3 of 4: dihydroxy-acid dehydratase (EC 4.2.1.9). Genes: ilvD (AO067_07050, A0A0W0IIE3)
  (2R)-2,3-dihydroxy-3-methylbutanoate = 3-methyl-2-oxobutanoate + H2O [RHEA:24809]
  (2R,3R)-2,3-dihydroxy-3-methylpentanoate = (S)-3-methyl-2-oxopentanoate + H2O [RHEA:27694]
Step 4 of 4: branched-chain-amino-acid transaminase (EC 2.6.1.42). Genes: AO067_22800 (A0A0W0HEJ9)
  L-isoleucine + 2-oxoglutarate = (S)-3-methyl-2-oxopentanoate + L-glutamate [RHEA:24801]
  L-valine + 2-oxoglutarate = 3-methyl-2-oxobutanoate + L-glutamate [RHEA:24813]
  L-leucine + 2-oxoglutarate = 4-methyl-2-oxopentanoate + L-glutamate [RHEA:18321]

Pathway: L-valine biosynthesis (amino-acid biosynthesis) in Pseudomonas viridiflava ICMP 13104.
